DTDP-L-rhamnose biosynthesis in Erysipelothrix larvae

Class: Carbohydrate biosynthesis. Proteins placed by automatic annotation (unreviewed entries).

Member: dTDP-4-dehydrorhamnose 3,5-epimerase (EC 5.1.3.13). Genes: AOC36_08465 (A0A0X8H0U7)
  dTDP-4-dehydro-6-deoxy-alpha-D-glucose = dTDP-4-dehydro-beta-L-rhamnose [RHEA:16969]
Other members. Genes: AOC36_08455 (A0A0X8H0V1)
